Type I hemidesmosome assembly

Organism: Bos taurus
Source: Reactome R-BTA-446107; GO: hemidesmosome assembly (GO:0031581)

Inferred computationally, by protein orthology, from the curated human pathway; names of forms and residue numbers follow that pathway's proteins.

Part of: Cell junction organization

Evidence (PubMed): 8020577, 18583123, 8939649, 16757171

Steps in order:

1. Interaction of Plectin with Integrin beta 4
Reaction: PLEC [cytosol] + Integrin alpha6beta4 [plasma membrane] → Integrin alpha 6:beta 4:Plectin complex [plasma membrane]
Where:
  Integrin alpha6beta4 = complex of ITGB4, ITGA6(24-1130)
  Integrin alpha 6:beta 4:Plectin complex = complex of PLEC, Integrin alpha6beta4
Evidence (PubMed): 19242489, 14668477, 9264458, 10525545
Followed by: step 2

2. BP180 interacts intracellularly with plectin and integrin beta4
Reaction: COL17A1 + Integrin alpha 6:beta 4:Plectin complex → Integrin alpha6:beta4:Plectin:BP180 complex
Compartment: plasma membrane
Where:
  Integrin alpha6:beta4:Plectin:BP180 complex = complex of COL17A1, Integrin alpha 6:beta 4:Plectin complex
Evidence (PubMed): 12482924

Members (4): COL17A1, ITGA6, ITGB4, PLEC